Malonyl-CoA biosynthesis in Sodalis glossinidius str. 'morsitans'

Class: Lipid metabolism. Proteins placed by automatic annotation (unreviewed entries).

Sub-pathway: malonyl-CoA from acetyl-CoA
Step 1 of 1: biotin carboxylase (EC 6.3.4.14). Genes: SG0152 (Q2NWP8)
  N(6)-biotinyl-L-lysyl-[protein] + hydrogencarbonate + ATP = N(6)-carboxybiotinyl-L-lysyl-[protein] + ADP + phosphate + H(+) [RHEA:13501]
